# Protein modification > phosphorylation > TKL protein kinase superfamily > receptor-like protein kinase (RLCK-V)

Organism: Panicum hallii
Source: MapMan bin assignment (PLAZA 5.0)

Genes assigned to this bin (12):
- Pahal.1G262300
- Pahal.2G086100
- Pahal.3G079800
- Pahal.3G156500
- Pahal.3G266800
- Pahal.5G216600
- Pahal.5G234300
- Pahal.5G384300
- Pahal.7G150000
- Pahal.9G404700
- Pahal.9G542800
- Pahal.9G624600

Identifier: 18.4.1.35
Parent bin: Protein modification > phosphorylation > TKL protein kinase superfamily
